Organism: Candidatus Nitrospira inopinata. Proteins placed by automatic annotation (unreviewed entries).

Sub-pathway: dimethylallyl diphosphate from (2E)-4-hydroxy-3-methylbutenyl diphosphate
Step 1 of 1: 4-hydroxy-3-methylbut-2-enyl diphosphate reductase (EC 1.17.7.4). Genes: ispH (NITINOP_1567, A0A0S4KTS8)
  dimethylallyl diphosphate + 2 oxidized [2Fe-2S]-[ferredoxin] + H2O = (2E)-4-hydroxy-3-methylbut-2-enyl diphosphate + 2 reduced [2Fe-2S]-[ferredoxin] + 2 H(+) [RHEA:24825]
  isopentenyl diphosphate + 2 oxidized [2Fe-2S]-[ferredoxin] + H2O = (2E)-4-hydroxy-3-methylbut-2-enyl diphosphate + 2 reduced [2Fe-2S]-[ferredoxin] + 2 H(+) [RHEA:24488]

Pathway: dimethylallyl diphosphate biosynthesis (isoprenoid biosynthesis) in Candidatus Nitrospira inopinata.
